Organism: Carica papaya
Source: MapMan bin assignment (PLAZA 5.0)

Polynucleotide kinase (1):
Cpa.g.sc30.67

Processing factor (1):
Cpa.g.sc9.115

MapMan bin: Protein biosynthesis > ribosome biogenesis > rRNA biosynthesis > ITS2 rRNA removal
Identifier: 17.1.1.9
Parent bin: Protein biosynthesis > ribosome biogenesis > rRNA biosynthesis
Child terms with annotated genes: Protein biosynthesis > ribosome biogenesis > rRNA biosynthesis > ITS2 rRNA removal > polynucleotide kinase (GRC3) (1); Protein biosynthesis > ribosome biogenesis > rRNA biosynthesis > ITS2 rRNA removal > rRNA processing factor (APUM24) (1)
